Chorismate biosynthesis in Helcococcus ovis

Class: Metabolic intermediate biosynthesis. Proteins placed by automatic annotation (unreviewed entries).

Sub-pathway: chorismate from D-erythrose 4-phosphate and phosphoenolpyruvate
Step 5 of 7: shikimate kinase (EC 2.7.1.71). Genes: aroK (EQF91_06770, A0A4R9C047)
  shikimate + ATP = 3-phosphoshikimate + ADP + H(+) [RHEA:13121]
